Organism: Petunia axillaris
Source: MapMan bin assignment (PLAZA 5.0)

Genes assigned to this bin (7):
Peaxi162Scf00936g00219 Peaxi162Scf00033g01723 Peaxi162Scf00386g00221 Peaxi162Scf00529g00815 Peaxi162Scf04040g00005 Peaxi162Scf00067g00626 Peaxi162Scf00225g00525

MapMan bin: Solute transport > carrier-mediated transport > CPA superfamily > CPA-1 family > proton:cation antiporter (NHX)
Identifier: 24.2.8.1.1
Parent bin: Solute transport > carrier-mediated transport > CPA superfamily > CPA-1 family
